Organism: Capsella rubella. Proteins placed by automatic annotation (unreviewed entries).

Sub-pathway: L-serine from 3-phospho-D-glycerate
Step 1 of 3: phosphoglycerate dehydrogenase (EC 1.1.1.95). Genes: CARUB_v10004414mg (R0GHI3), CARUB_v10016299mg (R0HT51), CARUB_v10015381mg (R0I2J4), CARUB_v10008585mg (R0IMP8)
  (2R)-3-phosphoglycerate + NAD(+) = 3-phosphooxypyruvate + NADH + H(+) [RHEA:12641]
Step 2 of 3: phosphoserine transaminase (EC 2.6.1.52). Genes: CARUB_v10006606mg (R0GML9), CARUB_v10015128mg (R0HQ57)
  O-phospho-L-serine + 2-oxoglutarate = 3-phosphooxypyruvate + L-glutamate [RHEA:14329]
  4-(phosphooxy)-L-threonine + 2-oxoglutarate = (R)-3-hydroxy-2-oxo-4-phosphooxybutanoate + L-glutamate [RHEA:16573]
Step 3 of 3: phosphoserine phosphatase (EC 3.1.3.3). Genes: CARUB_v10010958mg (R0GKX3)
  O-phospho-L-serine + H2O = L-serine + phosphate [RHEA:21208]

Pathway: L-serine biosynthesis (amino-acid biosynthesis) in Capsella rubella.
